L-methionine biosynthesis via salvage pathway in Oceanospirillum sediminis

Class: Amino-acid biosynthesis. Proteins placed by automatic annotation (unreviewed entries).

Sub-pathway: L-methionine from S-methyl-5-thio-alpha-D-ribose 1-phosphate
Step 1 of 6: S-methyl-5-thioribose-1-phosphate isomerase (EC 5.3.1.23). Genes: mtnA (H4O21_05110, A0A839IL93)
  5-(methylsulfanyl)-alpha-D-ribose 1-phosphate = 5-(methylsulfanyl)-D-ribulose 1-phosphate [RHEA:19989]
  5-deoxy-alpha-D-ribose 1-phosphate = 5-deoxy-D-ribulose 1-phosphate [RHEA:61296]
Step 2 of 6: methylthioribulose 1-phosphate dehydratase (EC 4.2.1.109). Genes: mtnB (H4O21_17615, A0A839IVJ5)
  5-(methylsulfanyl)-D-ribulose 1-phosphate = 5-methylsulfanyl-2,3-dioxopentyl phosphate + H2O [RHEA:15549]
Step 3 of 6: acireductone synthase (EC 3.1.3.77). Genes: mtnC (H4O21_17605, A0A839ISX9)
  5-methylsulfanyl-2,3-dioxopentyl phosphate + H2O = 1,2-dihydroxy-5-(methylsulfanyl)pent-1-en-3-one + phosphate [RHEA:21700]
Step 5 of 6: acireductone dioxygenase (Ni(2+)-requiring) (EC 1.13.11.53); acireductone dioxygenase (Fe(2+)-requiring) (EC 1.13.11.54). Genes: mtnD (H4O21_17610, A0A839IWF8)
  1,2-dihydroxy-5-(methylsulfanyl)pent-1-en-3-one + O2 = 3-(methylsulfanyl)propanoate + CO + formate + 2 H(+) [RHEA:14161]
  1,2-dihydroxy-5-(methylsulfanyl)pent-1-en-3-one + O2 = 4-methylsulfanyl-2-oxobutanoate + formate + 2 H(+) [RHEA:24504]
